Organism: Protaetiibacter larvae. Proteins placed by automatic annotation (unreviewed entries).

Sub-pathway: L-glutamate 5-semialdehyde from L-glutamate
Step 1 of 2: glutamate 5-kinase (EC 2.7.2.11). Genes: proB (FLP23_06775, A0A5C1Y913)
  L-glutamate + ATP = L-glutamyl 5-phosphate + ADP [RHEA:14877]
Step 2 of 2: glutamate-5-semialdehyde dehydrogenase (EC 1.2.1.41). Genes: proA (FLP23_06790, A0A5C1Y8N8)
  L-glutamate 5-semialdehyde + phosphate + NADP(+) = L-glutamyl 5-phosphate + NADPH + H(+) [RHEA:19541]

Sub-pathway: L-proline from L-glutamate 5-semialdehyde
Step 1 of 1: pyrroline-5-carboxylate reductase (EC 1.5.1.2). Genes: proC (FLP23_01720, A0A5C1Y4Z4)
  L-proline + NAD(+) = (S)-1-pyrroline-5-carboxylate + NADH + 2 H(+) [RHEA:14105]
  L-proline + NADP(+) = (S)-1-pyrroline-5-carboxylate + NADPH + 2 H(+) [RHEA:14109]

Not placed at a step:
Other members. Genes: rocD (FLP23_02460, A0A5C1Y507)

Pathway: L-proline biosynthesis (amino-acid biosynthesis) in Protaetiibacter larvae.
